Organism: Citreimonas salinaria. Proteins placed by automatic annotation (unreviewed entries).

Sub-pathway: 3,4-dihydroxybenzoate from 3-dehydroquinate
Step 2 of 2: 3-dehydroshikimate dehydratase (EC 4.2.1.118). Genes: SAMN05444340_103212 (A0A1H3H5C2)
  3-dehydroshikimate = 3,4-dihydroxybenzoate + H2O [RHEA:24848]

Pathway: 3,4-dihydroxybenzoate biosynthesis (aromatic compound metabolism) in Citreimonas salinaria.
